L-asparagine biosynthesis in Bombilactobacillus mellifer

Class: Amino-acid biosynthesis. Proteins placed by automatic annotation (unreviewed entries).

Sub-pathway: L-asparagine from L-aspartate (ammonia route)
Step 1 of 1: aspartate--ammonia ligase (EC 6.3.1.1). Genes: asnA (JG30_01690, A0A0F4LWV2)
  L-aspartate + NH4(+) + ATP = L-asparagine + AMP + diphosphate + H(+) [RHEA:11372]
